A KEGG organism pathway
Organism: Paraburkholderia sp. SOS3 (Prokaryotes > Bacteria > Betaproteobacteria > Paraburkholderia)
The steps and any description are KEGG's general ones. This genome's genes are matched to them by orthology.
Only part of this genome's gene assignments is listed here.

[Reaction sequence 1]
1. Pyruvate + Thiamin diphosphate => 2-(alpha-Hydroxyethyl)thiamine diphosphate. Pyruvate + Thiamin diphosphate <=> 2-(alpha-Hydroxyethyl)thiamine diphosphate + CO2 (R00014, EC 1.2.4.1). Catalysed by pyruvate dehydrogenase E1 component: BTO02_09010, BTO02_11840.
2. 2-(alpha-Hydroxyethyl)thiamine diphosphate + Enzyme N6-(lipoyl)lysine <=> [Dihydrolipoyllysine-residue acetyltransferase] S-acetyldihydrolipoyllysine + Thiamin diphosphate (R03270, EC 1.2.4.1). Catalysed by pyruvate dehydrogenase E1 component: BTO02_09010, BTO02_11840.
3. [Dihydrolipoyllysine-residue acetyltransferase] S-acetyldihydrolipoyllysine <=> Acetyl-CoA + Enzyme N6-(dihydrolipoyl)lysine. Acetyl-CoA + Enzyme N6-(dihydrolipoyl)lysine <=> CoA + [Dihydrolipoyllysine-residue acetyltransferase] S-acetyldihydrolipoyllysine (R02569, EC 2.3.1.12). Catalysed by pyruvate dehydrogenase E2 component (dihydrolipoyllysine-residue acetyltransferase): BTO02_09015, BTO02_32410.
Alternative to steps 1-3: Pyruvate => Acetyl-CoA. Pyruvate + CoA + NAD+ <=> Acetyl-CoA + CO2 + NADH + H+ (R00209, EC 1.2.1.104). Catalysed by pyruvate dehydrogenase E1 component: BTO02_09010, BTO02_11840; dihydrolipoyl dehydrogenase: BTO02_09020, BTO02_13295, BTO02_31100; pyruvate dehydrogenase E2 component (dihydrolipoyllysine-residue acetyltransferase): BTO02_09015, BTO02_32410.
4. Enzyme N6-(dihydrolipoyl)lysine <=> Enzyme N6-(lipoyl)lysine. Enzyme N6-(dihydrolipoyl)lysine + NAD+ <=> Enzyme N6-(lipoyl)lysine + NADH + H+ (R07618, EC 1.8.1.4). Catalysed by dihydrolipoyl dehydrogenase: BTO02_09020, BTO02_13295, BTO02_31100.

[Reaction sequence 2]
1. Acetyl-CoA <=> Acetyl phosphate. Acetyl-CoA + Orthophosphate <=> CoA + Acetyl phosphate (R00230, EC 2.3.1.8). Catalysed by phosphate acetyltransferase: BTO02_11340, BTO02_29815.
2. Acetyl phosphate <=> Acetate. ATP + Acetate <=> ADP + Acetyl phosphate (R00315, EC 2.7.2.1). Catalysed by acetate kinase: BTO02_29810.

[Reaction sequence 3]
1. Phosphoenolpyruvate + CO2 => Oxaloacetate. Orthophosphate + Oxaloacetate <=> H2O + Phosphoenolpyruvate + CO2 (R00345, EC 4.1.1.31). Catalysed by phosphoenolpyruvate carboxylase: BTO02_07850.
2. Oxaloacetate <=> (S)-Malate. (S)-Malate + NAD+ <=> Oxaloacetate + NADH + H+ (R00342, EC 1.1.1.37). Catalysed by malate dehydrogenase: BTO02_20635.

[Further reactions]
(S)-Malate <=> Pyruvate + CO2. (S)-Malate + NADP+ <=> Pyruvate + CO2 + NADPH + H+ (R00216, EC 1.1.1.40). Catalysed by malate dehydrogenase (oxaloacetate-decarboxylating)(NADP+): BTO02_05550, BTO02_17955, BTO02_19345, BTO02_22555.
Pyruvate <=> Phosphoenolpyruvate. ATP + Pyruvate + H2O <=> AMP + Phosphoenolpyruvate + Orthophosphate (R00199, EC 2.7.9.2). Catalysed by pyruvate, water dikinase: BTO02_09875, BTO02_28590.
Phosphoenolpyruvate => Pyruvate. ATP + Pyruvate <=> ADP + Phosphoenolpyruvate (R00200, EC 2.7.1.40). Catalysed by pyruvate kinase: BTO02_03510.
Acetyl phosphate => Acetate. Acetyl phosphate + H2O <=> Acetate + Orthophosphate (R00317, EC 3.6.1.7). Catalysed by acylphosphatase: BTO02_22320.
Acetate <=> Acetyl adenylate. ATP + Acetate <=> Diphosphate + Acetyl adenylate (R00316, EC 6.2.1.1). Catalysed by acetyl-CoA synthetase: BTO02_14005, BTO02_19585, BTO02_31640.
Acetyl adenylate <=> Acetyl-CoA. Acetyl adenylate + CoA <=> AMP + Acetyl-CoA (R00236, EC 6.2.1.1). Catalysed by acetyl-CoA synthetase: BTO02_14005, BTO02_19585, BTO02_31640.
Acetyl-CoA => Acetoacetyl-CoA. 2 Acetyl-CoA <=> CoA + Acetoacetyl-CoA (R00238, EC 2.3.1.9). Catalysed by acetyl-CoA C-acetyltransferase: BTO02_02010, BTO02_12460, BTO02_12495, BTO02_24690.
Acetyl-CoA => (S)-Malate. (S)-Malate + CoA <=> Acetyl-CoA + H2O + Glyoxylate (R00472, EC 2.3.3.9). Catalysed by malate synthase: BTO02_06675, BTO02_09620.
Pyruvate => Acetate. Pyruvate + Ubiquinone + H2O <=> Acetate + Ubiquinol + CO2 (R03145, EC 1.2.5.1). Catalysed by pyruvate dehydrogenase (quinone): BTO02_10910, BTO02_11785.
Acetyl-CoA => Malonyl-CoA. ATP + Acetyl-CoA + HCO3- <=> ADP + Orthophosphate + Malonyl-CoA (R00742, EC 6.4.1.2). Catalysed by acetyl-CoA carboxylase, biotin carboxylase subunit: BTO02_18085; acetyl-CoA carboxylase carboxyl transferase subunit alpha: BTO02_09430; acetyl-CoA carboxylase carboxyl transferase subunit beta: BTO02_20475.
Acetyl-CoA => alpha-Isopropylmalate. alpha-Isopropylmalate + CoA <=> Acetyl-CoA + 3-Methyl-2-oxobutanoic acid + H2O (R01213, EC 2.3.3.13). Catalysed by 2-isopropylmalate synthase: BTO02_02595, BTO02_14410.
(R)-Lactate => Pyruvate. (R)-Lactate + 2 Ferricytochrome c <=> Pyruvate + 2 Ferrocytochrome c + 2 H+ (R00197, EC 1.1.2.4). Catalysed by D-lactate dehydrogenase (cytochrome): BTO02_17540.
(R)-Lactate <=> Pyruvate. (R)-Lactate + NAD+ <=> Pyruvate + NADH + H+ (R00704, EC 1.1.1.28). Catalysed by D-lactate dehydrogenase: BTO02_16985.
Phosphoenolpyruvate => Pyruvate. Nucleoside triphosphate + Pyruvate <=> NDP + Phosphoenolpyruvate (R02320, EC 2.7.1.40). Catalysed by pyruvate kinase: BTO02_03510.
Oxaloacetate <=> Phosphoenolpyruvate. GTP + Oxaloacetate <=> GDP + Phosphoenolpyruvate + CO2 (R00431, EC 4.1.1.32). Catalysed by phosphoenolpyruvate carboxykinase (GTP): BTO02_01130.
Oxaloacetate <=> Phosphoenolpyruvate. ITP + Oxaloacetate <=> IDP + Phosphoenolpyruvate + CO2 (R00726, EC 4.1.1.32). Catalysed by phosphoenolpyruvate carboxykinase (GTP): BTO02_01130.
(S)-Malate <=> Fumarate. (S)-Malate <=> Fumarate + H2O (R01082, EC 4.2.1.2). Catalysed by fumarate hydratase, class I: BTO02_14015; fumarate hydratase subunit alpha: BTO02_21340; fumarate hydratase, class II: BTO02_15445, BTO02_22560.
Fumarate => Succinate. Quinone + Succinate <=> Hydroquinone + Fumarate (R02164, EC 1.3.5.1). Catalysed by succinate dehydrogenase flavoprotein subunit: BTO02_21330; succinate dehydrogenase iron-sulfur subunit: BTO02_21355; succinate dehydrogenase subunit C: BTO02_21350; succinate dehydrogenase subunit D: BTO02_21345.
Ethanol <=> Acetaldehyde. Ethanol + NADP+ <=> Acetaldehyde + NADPH + H+ (R00746, EC 1.1.1.2). Catalysed by alcohol dehydrogenase (NADP+): BTO02_10275.
Acetaldehyde <=> Acetate. Acetaldehyde + NAD+ + H2O <=> Acetate + NADH + H+ (R00710, EC 1.2.1.3). Catalysed by aldehyde dehydrogenase (NAD+): BTO02_05855, BTO02_06860, BTO02_07740, BTO02_07880, BTO02_10215, BTO02_10260, BTO02_10455, BTO02_17310, BTO02_21265, BTO02_27055, BTO02_32265.
Acetaldehyde <=> Acetate. Acetaldehyde + NADP+ + H2O <=> Acetate + NADPH + H+ (R00711, EC 1.2.1.-). Catalysed by aldehyde dehydrogenase: BTO02_01050.
Ethanol <=> Acetaldehyde. Ethanol + NAD+ <=> Acetaldehyde + NADH + H+ (R00754, EC 1.1.1.1). Catalysed by S-(hydroxymethyl)glutathione dehydrogenase / alcohol dehydrogenase: BTO02_03615; alcohol dehydrogenase, propanol-preferring: BTO02_06045, BTO02_21470.
(R)-S-Lactoylglutathione => (R)-Lactate. (R)-S-Lactoylglutathione + H2O <=> Glutathione + (R)-Lactate (R01736, EC 3.1.2.6). Catalysed by hydroxyacylglutathione hydrolase: BTO02_01575, BTO02_15030.
(R)-Lactaldehyde <=> Methylglyoxal. (R)-Lactaldehyde + NAD+ <=> Methylglyoxal + NADH + H+ (R02527, EC 1.1.1.79). Catalysed by glyoxylate/hydroxypyruvate reductase: BTO02_01955, BTO02_10175.
Methylglyoxal => Pyruvate. Methylglyoxal + NAD+ + H2O <=> Pyruvate + NADH + H+ (R00203, EC 1.2.1.22). Catalysed by lactaldehyde dehydrogenase / glycolaldehyde dehydrogenase: BTO02_06665.
(S)-Lactaldehyde => (S)-Lactate. (S)-Lactaldehyde + NAD+ + H2O <=> (S)-Lactate + NADH + H+ (R01446, EC 1.2.1.22). Catalysed by lactaldehyde dehydrogenase / glycolaldehyde dehydrogenase: BTO02_06665.
(R)-S-Lactoylglutathione <=> Methylglyoxal. (R)-S-Lactoylglutathione <=> Glutathione + Methylglyoxal (R02530, EC 4.4.1.5). Catalysed by lactoylglutathione lyase: BTO02_03115.
Ethanol => Acetaldehyde. Ethanol + Ubiquinone <=> Acetaldehyde + Ubiquinol (R09479, EC 1.1.5.5). Catalysed by alcohol dehydrogenase (quinone), cytochrome c subunit: BTO02_08210, BTO02_30925.

[Other genes on the map]
BTO02_10580: bifunctional glyoxylate/hydroxypyruvate reductase B [K00090; EC 1.1.1.79, 1.1.1.81, 1.1.1.215]
BTO02_15350: D-glycerate dehydrogenase [K00090; EC 1.1.1.79, 1.1.1.81, 1.1.1.215]

Name of this pathway: Pyruvate metabolism - Paraburkholderia sp. SOS3
KEGG pathway para00620
Class: Metabolism > Carbohydrate metabolism

[Modules complete in this genome]
Phosphate acetyltransferase-acetate kinase pathway, acetyl-CoA => acetate (M00579)
CAM (Crassulacean acid metabolism), dark (M00168)
Pyruvate oxidation, pyruvate => acetyl-CoA (M00307)
